One subsystem of EMBL GEMs Aquaspirillum serpens DSM 68, a genome-scale metabolic model of Aquaspirillum serpens DSM 68: 24 reactions and 14 genes.
The model file names no subsystems; reactions are grouped by the subsystem or pathway that their identifiers have in BiGG, VMH, KEGG or MetaCyc, so a group may be only a fragment of its pathway.

reaction | equation | compartment | EC | gene rule | PMID
4-Hydroxybenzoate transport (extracellular) | 4-Hydroxybenzoate [extracellular space] <=> 4-Hydroxybenzoate [periplasm] | several | - | WP_022653160.1 or WP_022654367.1 | -
Catechol transport via diffusion  extracellular to periplasm | Catechol [extracellular space] <=> Catechol [periplasm] | several | - | - | -
Cromate transport via diffusion (extracellular to periplasm) | Chromate [extracellular space] <=> Chromate [periplasm] | several | - | WP_022653160.1 or WP_022654367.1 | -
Fatty acid (dodecanoate) transport via facilitated irreversible diffusion (extracellular to periplasm) | Dodecanoate (n-C12:0) [extracellular space] => Dodecanoate (n-C12:0) [periplasm] | several | - | WP_040399653.1 | -
Ferric-dicitrate transport via ton system (extracellular) | Fe(III)dicitrate [extracellular space] + H+ [periplasm] => H+ [cytosol] + Fe(III)dicitrate [periplasm] | several | - | WP_022653622.1 and WP_022653624.1 and WP_022654698.1 and WP_027405165.1 | -
Fe-enterobactin transport via ton system (extracellular) | Fe-enterobactin [extracellular space] + H+ [periplasm] => H+ [cytosol] + Fe-enterobactin [periplasm] | several | - | (WP_022653622.1 and WP_022653624.1 and WP_027405165.1) or (WP_022653013.1 and WP_022653332.1 and WP_022653622.1 and WP_027405165.1) or (WP_022653332.1 and WP_022653622.1 and WP_022653624.1 and WP_027405165.1) | -
Guanine transport via diffusion (extracellular to periplasm) | Guanine [extracellular space] <=> Guanine [periplasm] | several | - | WP_022653160.1 or WP_022654367.1 | -
Hexadecanoate transport via facilitated irreversible diffusion (extracellular to periplasm) | Hexadecanoate (n-C16:0) [extracellular space] => Hexadecanoate (n-C16:0) [periplasm] | several | - | WP_040399653.1 | -
Hexadecenoate transport via facilitated irreversible diffusion (extracellular to periplasm) | Hexadecenoate (n-C16:1) [extracellular space] => Hexadecenoate (n-C16:1) [periplasm] | several | - | WP_040399653.1 | -
4-hydroxyphenylacetate transport via diffusion (extracellular to periplasm) | 4-Hydroxyphenylacetate [extracellular space] <=> 4-Hydroxyphenylacetate [periplasm] | several | - | - | -
Isobutyrate transport via diffusion (extracellular to periplasm) | Isobutyrate [extracellular space] <=> Isobutyrate [periplasm] | several | - | WP_022653160.1 or WP_022654367.1 | -
KDO(2)-lipid IV A transport via vector (periplasm to extracellular) | KDO(2)-lipid IV(A) [periplasm] => KDO(2)-lipid IV(A) [extracellular space] | several | - | - | -
Octadecanoate transport via facilitated irreversible diffusion (extracellular to periplasm) | Octadecanoate (n-C18:0) [extracellular space] => Octadecanoate (n-C18:0) [periplasm] | several | - | WP_040399653.1 | -
Octadecenoate (n-C18:1) transport via facilitated irreversible diffusion (extracellular to periplasm) | Octadecenoate (n-C18:1) [extracellular space] => Octadecenoate (n-C18:1) [periplasm] | several | - | WP_040399653.1 | -
Oxalate:Formate antiporter (extracellular to periplasm) | Oxalate [extracellular space] <=> Oxalate [periplasm] | several | - | WP_022653160.1 or WP_022654367.1 | -
Protoheme transport irreversible out via diffusion (periplasm to extracellular) | Protoheme [periplasm] => Protoheme [extracellular space] | several | - | - | -
Salmochelin S4 Fe III transport via ton system extracellular | H+ [periplasm] + Salmochelin-S4-Fe-III [extracellular space] => H+ [cytosol] + Salmochelin-S4-Fe-III [periplasm] | several | - | (WP_022653013.1 and WP_022653018.1 and WP_022653622.1 and WP_027405165.1) or (WP_022653013.1 and WP_022653332.1 and WP_022653622.1 and WP_027405165.1) | -
Toluene  outer membrane porin transport | Toluene [extracellular space] <=> Toluene [periplasm] | several | - | WP_022653160.1 or WP_022654367.1 | -
Tetradecanoate transport via facilitated irreversible diffusion (extracellular to periplasm) | Tetradecanoate (n-C14:0) [extracellular space] => Tetradecanoate (n-C14:0) [periplasm] | several | - | WP_040399653.1 | -
Tetradecenoate transport via facilitated irreversible diffusion (extracellular to periplasm) | Tetradecenoate (n-C14:1) [extracellular space] => Tetradecenoate (n-C14:1) [periplasm] | several | - | WP_040399653.1 | -
Novobiocin transport via diffusion (extracellular to periplasm) | Novobiocin [extracellular space] <=> Novobiocin [periplasm] | several | - | none (spontaneous) | -
Novobiocin transport via TolC system | H+ [periplasm] + Novobiocin [periplasm] => H+ [cytosol] + Novobiocin [extracellular space] | several | - | (WP_022652843.1 and WP_022654111.1 and WP_022654112.1) or (WP_022653792.1 and WP_022654111.1 and WP_022654112.1) | -
Rifampin transport via diffusion (extracellular to periplasm) | Rifampin [extracellular space] <=> Rifampin [periplasm] | several | - | none (spontaneous) | -
Rifampin transport via TolC system | H+ [periplasm] + Rifampin [periplasm] => H+ [cytosol] + Rifampin [extracellular space] | several | - | (WP_022652843.1 and WP_022654111.1 and WP_022654112.1) or (WP_022653792.1 and WP_022654111.1 and WP_022654112.1) | -

Subsystem: Transport, Outer Membrane